Gut microbiome atlas model msp_0797: Primary bile acid biosynthesis
Organism: unclassified Ruminococcus (metagenomic species pangenome msp_0797)
8 reactions.
The model file names no subsystems; reactions are grouped by the subsystem or pathway that their identifiers have in BiGG, VMH, KEGG or MetaCyc, so a group may be only a fragment of its pathway.

- H2O + Taurocholate ⇌ Taurine + Cholate in the cytosol. Taurocholate amidohydrolase (EC 3.5.1.24), no gene assigned.
- H2O + Taurochenodeoxycholate ⇌ Taurine + Chenodiol in the cytosol. chenodeoxycholoyltaurine amidohydrolase (EC 3.5.1.24, 3.5.1.74), no gene assigned.
- H2O + Glycochenodeoxycholate ⇌ Glycine + Chenodiol in the cytosol. Glycochenodeoxycholate amidohydrolase (EC 3.5.1.24), no gene assigned.
- H2O + Glycocholate ⇌ Glycine + Cholate in the cytosol. Glycocholate amidohydrolase (EC 3.5.1.24), no gene assigned.
- NADH + H+ + 7alpha-Hydroxy-5beta-cholestan-3-one → NAD + 5beta-Cholestane-3alpha,7alpha-diol in the cytosol. 3alpha,7alpha-Dihydroxy-5beta-cholestane:NAD+ oxidoreductase (EC 1.1.1.50, 1.1.1.53), no gene assigned.
- NADPH + H+ + 7alpha-Hydroxy-5beta-cholestan-3-one → NADP + 5beta-Cholestane-3alpha,7alpha-diol in the cytosol. 3alpha,7alpha-Dihydroxy-5beta-cholestane:NADP+ oxidoreductase (EC 1.1.1.50, 1.1.1.53), no gene assigned.
- NADH + H+ + 7alpha,12alpha-Dihydroxy-5beta-cholestan-3-one → NAD + 3alpha,7alpha,12alpha-Trihydroxycoprostane in the cytosol. 3alpha,7alpha,12alpha-Trihydroxy-5beta-cholestane:NAD+ (EC 1.1.1.50, 1.1.1.53), no gene assigned.
- NADPH + H+ + 7alpha,12alpha-Dihydroxy-5beta-cholestan-3-one → NADP + 3alpha,7alpha,12alpha-Trihydroxycoprostane in the cytosol. 3alpha,7alpha,12alpha-Trihydroxy-5beta-cholestane:NADP+ (EC 1.1.1.50, 1.1.1.53), no gene assigned.